Trueperella pyogenes PDS2335050_s2_lung_calf
============================================

Carbohydrate-active enzymes of this genome, by CAZy family (locus or protein name [GenBank protein]).
Taxonomy ID: 1661
Lineage: cellular organisms; Bacteria; Bacillati; Actinomycetota; Actinomycetes; Actinomycetales; Actinomycetaceae; Trueperella
Glycoside Hydrolases (GH) in 34 proteins; GlycosylTransferases (GT) in 30 proteins; Carbohydrate Esterases (CE) in 2 proteins; Carbohydrate-Binding Modules (CBM) in 10 proteins

GH2
  V5G52_04275 [XXB60400.1]
  V5G52_04385 [XXB60416.1]
  V5G52_03870 (fragment) [XXB60678.1]
  V5G52_02315 (UidA) [XXB60053.1]
GH3
  V5G52_02305 [XXB60051.1]
GH13
  V5G52_03130 (fragment) [XXB60197.1]
  V5G52_00975 (TreY) [XXB59803.1]
  V5G52_08800 [XXB59134.1]
  V5G52_08780 (fragment) [XXB59130.1]
  V5G52_04020 [XXB60354.1]
  V5G52_05650 [XXB60643.1]
  V5G52_03125 (fragment) [XXB60196.1]
  V5G52_09020 [XXB59178.1]
  V5G52_03175 [XXB60204.1]
GH16
  V5G52_06150 (fragment) [XXB58651.1]
GH20+CBM32
  V5G52_04280 [XXB60401.1]
GH23
  V5G52_02875 [XXB60149.1]
GH29
  V5G52_07240 [XXB58856.1]
GH31
  V5G52_09015 [XXB59177.1]
  V5G52_04475 (YicI) [XXB60433.1]
GH33
  V5G52_10230 [XXB59398.1]
GH36
  V5G52_06180 [XXB58657.1]
GH63
  V5G52_04360 [XXB60411.1]
GH77
  V5G52_02415 (MalQ) [XXB60071.1]
GH112
  V5G52_07180 (GnpA) [XXB58845.1]
GH123
  V5G52_07875 [XXB58967.1]
GT2
  V5G52_02485 [XXB60082.1]
  V5G52_09195 [XXB59210.1]
  V5G52_02470 [XXB60079.1]
  V5G52_00585 [XXB59738.1]
  V5G52_09295 [XXB59228.1]
  V5G52_09190 [XXB59209.1]
  V5G52_05775 [XXB58587.1]
  V5G52_09345 [XXB59237.1]
  V5G52_02500 [XXB60085.1]
  V5G52_09210 [XXB59213.1]
  V5G52_02515 [XXB60088.1]
GT4
  V5G52_02530 [XXB60091.1]
  V5G52_00180 (GlgA) [XXB59672.1]
  V5G52_09250 [XXB59219.1]
  V5G52_10750 [XXB59486.1]
  V5G52_09240 [XXB59217.1]
  V5G52_09265 [XXB59222.1]
  V5G52_09305 (fragment) [XXB59230.1]
  V5G52_00905 [XXB59796.1]
GT4+GT4
  V5G52_09310 (fragment) [XXB59231.1]
  V5G52_09310 (fragment) [XXB59231.1]
GT28
  V5G52_01695 (MurG) [XXB59937.1]
GT35
  V5G52_03090 [XXB60189.1]
GT39
  V5G52_08415 [XXB60708.1]
GT51
  V5G52_06715 [XXB58754.1]
  V5G52_05630 [XXB60640.1]
  V5G52_05630 [XXB60640.1]
GT119
  V5G52_01700 [XXB59938.1]
  V5G52_06515 [XXB58719.1]
GTnc
  V5G52_09290 [XXB59227.1]
  V5G52_05435 [XXB60605.1]
  V5G52_09235 [XXB59216.1]
CE9
  V5G52_03420 [XXB60248.1]
CE14
  V5G52_08660 (McA) [XXB59108.1]
CBM32+GH101+CBM32
  V5G52_03030 [XXB60178.1]
  V5G52_03030 [XXB60178.1]
CBM32+GH16
  V5G52_06155 (fragment) [XXB58652.1]
CBM32+GH20+CBM32
  V5G52_03025 [XXB60177.1]
CBM48+GH13
  V5G52_03145 (GlgB) [XXB60199.1]
  V5G52_03080 (GlgX) [XXB60188.1]
  V5G52_00980 (TreZ) [XXB59804.1]
  V5G52_00980 (TreZ) [XXB59804.1]
  V5G52_00970 (GlgX) [XXB59802.1]
CBM50
  V5G52_03555 [XXB60275.1]
CBM50+CBM50+CBM50+GH23
  V5G52_01130 [XXB59832.1]
  V5G52_01130 [XXB59832.1]